Coenzyme A biosynthesis in Ichthyobacterium seriolicida

Class: Cofactor biosynthesis. Proteins placed by automatic annotation (unreviewed entries).

Sub-pathway: CoA from (R)-pantothenate
Step 1 of 5: pantothenate kinase (EC 2.7.1.33). Genes: JBKA6_1341 (A0A1J1DZK6)
  (R)-pantothenate + ATP = (R)-4'-phosphopantothenate + ADP + H(+) [RHEA:16373]
Step 3 of 5: phosphopantothenoylcysteine decarboxylase (EC 4.1.1.36); phosphopantothenate--cysteine ligase (CTP) (EC 6.3.2.5). Genes: coaBC (JBKA6_0261, A0A1J1DWN9)
  N-[(R)-4-phosphopantothenoyl]-L-cysteine + H(+) = (R)-4'-phosphopantetheine + CO2 [RHEA:16793]
  (R)-4'-phosphopantothenate + L-cysteine + CTP = N-[(R)-4-phosphopantothenoyl]-L-cysteine + CMP + diphosphate + H(+) [RHEA:19397]
Step 4 of 5: pantetheine-phosphate adenylyltransferase (EC 2.7.7.3). Genes: coaD (JBKA6_1011, A0A1J1EBY5)
  (R)-4'-phosphopantetheine + ATP + H(+) = 3'-dephospho-CoA + diphosphate [RHEA:19801]
Step 5 of 5: dephospho-CoA kinase (EC 2.7.1.24). Genes: coaE (JBKA6_0304, A0A1J1E060)
  3'-dephospho-CoA + ATP = ADP + CoA + H(+) [RHEA:18245]
